Pathway: Toluene degradation - Alteromonas naphthalenivorans
KEGG pathway alt00623
Organism: Alteromonas naphthalenivorans (Prokaryotes > Bacteria > other Gammaproteobacteria > Alteromonas)
The steps and any description are KEGG's general ones. This genome's genes are matched to them by orthology.
Class: Metabolism > Xenobiotics biodegradation and metabolism

Reactions
3-Chloro-2-methyldienelactone => 3-Chloro-2-methylmaleylacetate. 3-Chloro-2-methyldienelactone + H2O <=> 3-Chloro-2-methylmaleylacetate (R09220, EC 3.1.1.45). Catalysed by carboxymethylenebutenolidase: ambt_03155.
2-Chloro-5-methyl-cis-dienelactone => 2-Chloro-5-methylmaleylacetate. 2-Chloro-5-methyl-cis-dienelactone + H2O <=> 2-Chloro-5-methylmaleylacetate (R09222, EC 3.1.1.45). Catalysed by carboxymethylenebutenolidase: ambt_03155.
